A KEGG organism pathway
Organism: Schizophyllum commune (Eukaryotes > Fungi > Basidiomycetes > Agaricomycetes)
Genes are placed on KEGG's reference pathway by orthology. The organism may not use every step.

## Reactions
* 2-Oxo-3-hydroxy-4-phosphobutanoate <=> O-Phospho-4-hydroxy-L-threonine. O-Phospho-4-hydroxy-L-threonine + 2-Oxoglutarate <=> 2-Oxo-3-hydroxy-4-phosphobutanoate + L-Glutamate (R05085, EC 2.6.1.52). Catalysed by phosphoserine aminotransferase: SCHCODRAFT_02606275 (SCHCO_02606275).
* Pyridoxine phosphate => Pyridoxal phosphate. Pyridoxine phosphate + Oxygen <=> Hydrogen peroxide + Pyridoxal phosphate (R00278, EC 1.4.3.5). Catalysed by pyridoxamine 5'-phosphate oxidase: SCHCODRAFT_02613241 (SCHCO_02613241), SCHCODRAFT_02629805 (SCHCO_02629805).
* D-Ribose 5-phosphate + D-Glyceraldehyde 3-phosphate + L-Glutamine => Pyridoxal phosphate. D-Ribose 5-phosphate + D-Glyceraldehyde 3-phosphate + L-Glutamine <=> Pyridoxal phosphate + L-Glutamate + 3 H2O + Orthophosphate (R10089, EC 4.3.3.6). Catalysed by pyridoxal 5'-phosphate synthase pdxS subunit: SCHCODRAFT_02645484 (SCHCO_02645484); pyridoxal 5'-phosphate synthase pdxT subunit: SCHCODRAFT_02645753 (SCHCO_02645753).
* O-Phospho-4-hydroxy-L-threonine => 4-Hydroxy-L-threonine. O-Phospho-4-hydroxy-L-threonine + H2O <=> 4-Hydroxy-L-threonine + Orthophosphate (R05086, EC 4.2.3.1). Catalysed by threonine synthase: SCHCODRAFT_02629012 (SCHCO_02629012).
* Pyridoxine <=> Pyridoxal. Pyridoxine + NADP+ <=> Pyridoxal + NADPH + H+ (R01708, EC 1.1.1.65). Catalysed by pyridoxine 4-dehydrogenase: SCHCODRAFT_02515739 (SCHCO_02515739), SCHCODRAFT_02622616 (SCHCO_02622616), SCHCODRAFT_02624833 (SCHCO_02624833), SCHCODRAFT_02624856 (SCHCO_02624856).
* Pyridoxal => Pyridoxal phosphate. ATP + Pyridoxal <=> ADP + Pyridoxal phosphate (R00174, EC 2.7.1.35). Catalysed by pyridoxine kinase: SCHCODRAFT_02620066 (SCHCO_02620066).
* Pyridoxal phosphate => Pyridoxal. Pyridoxal phosphate + H2O <=> Pyridoxal + Orthophosphate (R00173, EC 3.1.3.74). Catalysed by pyridoxal phosphate phosphatase PHOSPHO2: SCHCODRAFT_02547882 (SCHCO_02547882).
* Pyridoxine <=> Pyridoxal. Pyridoxine + Oxygen <=> Pyridoxal + Hydrogen peroxide (R01711, EC 1.4.3.5). Catalysed by pyridoxamine 5'-phosphate oxidase: SCHCODRAFT_02613241, SCHCODRAFT_02629805.
* Pyridoxine => Pyridoxine phosphate. ATP + Pyridoxine <=> ADP + Pyridoxine phosphate (R01909, EC 2.7.1.35). Catalysed by pyridoxine kinase: SCHCODRAFT_02620066.
* Pyridoxine phosphate => Pyridoxine. Pyridoxine + Orthophosphate <=> Pyridoxine phosphate + H2O (R01911, EC 3.1.3.74). Catalysed by pyridoxal phosphate phosphatase PHOSPHO2: SCHCODRAFT_02547882.
* Pyridoxamine phosphate => Pyridoxal phosphate. Pyridoxamine phosphate + H2O + Oxygen <=> Pyridoxal phosphate + Ammonia + Hydrogen peroxide (R00277, EC 1.4.3.5). Catalysed by pyridoxamine 5'-phosphate oxidase: SCHCODRAFT_02613241, SCHCODRAFT_02629805.
* Pyridoxamine <=> Pyridoxal. Pyridoxamine + H2O + Oxygen <=> Pyridoxal + Ammonia + Hydrogen peroxide (R01710, EC 1.4.3.5). Catalysed by pyridoxamine 5'-phosphate oxidase: SCHCODRAFT_02613241, SCHCODRAFT_02629805.
* Pyridoxamine => Pyridoxamine phosphate. ATP + Pyridoxamine <=> ADP + Pyridoxamine phosphate (R02493, EC 2.7.1.35). Catalysed by pyridoxine kinase: SCHCODRAFT_02620066.
* Pyridoxamine phosphate => Pyridoxamine. Pyridoxamine + Orthophosphate <=> Pyridoxamine phosphate + H2O (R02494, EC 3.1.3.74). Catalysed by pyridoxal phosphate phosphatase PHOSPHO2: SCHCODRAFT_02547882.

The pathway described above: Vitamin B6 metabolism - Schizophyllum commune
KEGG pathway scm00750
Class: Metabolism > Metabolism of cofactors and vitamins

## Modules complete in this genome
* Pyridoxal phosphate biosynthesis, R5P + glyceraldehyde-3P + glutamine => pyridoxal-P (M00916)
